A KEGG organism pathway
Organism: Serratia fonticola GS2 (Prokaryotes > Bacteria > Enterobacteria > Serratia)
The steps and any description are KEGG's general ones. This genome's genes are matched to them by orthology.

## Reaction sequence 1
(1) D-Glucose 1-phosphate => dTDP-glucose. dTTP + D-Glucose 1-phosphate <=> Diphosphate + dTDP-glucose (R02328, EC 2.7.7.24). Catalysed by glucose-1-phosphate thymidylyltransferase: AV650_01755.
(2) dTDP-glucose => dTDP-4-oxo-6-deoxy-D-glucose. dTDP-glucose <=> dTDP-4-oxo-6-deoxy-D-glucose + H2O (R06513, EC 4.2.1.46). Catalysed by dTDP-glucose 4,6-dehydratase: AV650_01760.
(3) dTDP-4-oxo-6-deoxy-D-glucose <=> dTDP-4-dehydro-beta-L-rhamnose (R06514, EC 5.1.3.13). Catalysed by dTDP-4-dehydrorhamnose 3,5-epimerase: AV650_12745.
(4) dTDP-4-dehydro-beta-L-rhamnose => dTDP-L-rhamnose. dTDP-L-rhamnose + NADP+ <=> dTDP-4-dehydro-beta-L-rhamnose + NADPH + H+ (R02777, EC 1.1.1.133). Catalysed by dTDP-4-dehydrorhamnose reductase: AV650_12750.

## Further reactions
* D-Glucose 1-phosphate <=> D-Glucose 6-phosphate (R08639, EC 5.4.2.2). Catalysed by phosphoglucomutase: AV650_11110.
* 1D-myo-Inositol 3-phosphate => myo-Inositol. 1D-myo-Inositol 3-phosphate + H2O <=> myo-Inositol + Orthophosphate (R01187, EC 3.1.3.25). Catalysed by myo-inositol-1(or 4)-monophosphatase: AV650_23525.
* myo-Inositol => 2,4,6/3,5-Pentahydroxycyclohexanone. myo-Inositol + NAD+ <=> 2,4,6/3,5-Pentahydroxycyclohexanone + NADH + H+ (R01183, EC 1.1.1.18). Catalysed by myo-inositol 2-dehydrogenase / D-chiro-inositol 1-dehydrogenase: AV650_04485.
* D-Glucose => D-Glucose 6-phosphate. ATP + D-Glucose <=> ADP + D-Glucose 6-phosphate (R00299, EC 2.7.1.2). Catalysed by glucokinase: glk (AV650_22440).

## Compounds on the reference map, across all species
D-Glucose; D-Glucose 6-phosphate; D-Glucose 1-phosphate; myo-Inositol; Streptomycin; dTDP-4-dehydro-beta-L-rhamnose; 2,4,6/3,5-Pentahydroxycyclohexanone; dTDP-glucose; Streptidine 6-phosphate; Streptomycin 6-phosphate; 1-Amino-1-deoxy-scyllo-inositol; Dihydrostreptomycin 6-phosphate; 1-Amino-1-deoxy-scyllo-inositol 4-phosphate; 1-Guanidino-1-deoxy-scyllo-inositol 4-phosphate; 1D-1-Guanidino-3-amino-1,3-dideoxy-scyllo-inositol; dTDP-L-rhamnose; dTDP-L-dihydrostreptose; 1D-myo-Inositol 3-phosphate; 1-Guanidino-1-deoxy-scyllo-inositol; 1D-1-Guanidino-1-deoxy-3-dehydro-scyllo-inositol; O-(1->4)-alpha-L-Dihydrostreptosyl-streptidine 6-phosphate; NDP-N-methyl-L-glucosamine; N1-Amidinostreptamine 6-phosphate; dTDP-4-oxo-6-deoxy-D-glucose

Name of this pathway: Streptomycin biosynthesis - Serratia fonticola GS2
KEGG pathway sfg00521
Class: Metabolism > Biosynthesis of other secondary metabolites

Streptomycin is an aminocyclitol-aminoglycoside antibiotic produced by Streptomyces griseus. Streptomycin consists of aminocyclitol (streptidine), 6-deoxyhexose (streptose), and N-methyl-L-glucosamine moieties, which are formed by independent biosynthetic pathways. All of the moieties are derived from D-glucose. The streptidine moiety is synthesized via myo-inositol, which is then oxidized at C-1 and transaminated to give scyllo-inosamine. After phosphorylation, the compound is transamidinated by arginine. The same procedure is repeated at the C-3 position. The streptose moiety is made from D-glucose via a dTDP-glucose pathway. The exact biosynthetic route for the N-methyl-L-glucosamine moiety is unknown, though the biosynthetic gene cluster have been proposed.

## Modules complete in this genome
* dTDP-L-Rha biosynthesis, Glc-1P => dTDP-L-Rha (M00793)

## Related pathways
* Polyketide sugar unit biosynthesis
